A KEGG organism pathway
Organism: Phytophthora infestans (Eukaryotes > Protists > Stramenopiles > Oomycetes)
Genes are placed on KEGG's reference pathway by orthology. The organism may not use every step.

[Reactions]
- Succinate + Quinone => Fumarate + Hydroquinone. Quinone + Succinate <=> Hydroquinone + Fumarate (R02164, EC 1.3.5.1). Catalysed by succinate dehydrogenase (ubiquinone) flavoprotein subunit: PITG_18354; succinate dehydrogenase (ubiquinone) iron-sulfur subunit: PITG_10951; succinate dehydrogenase (ubiquinone) cytochrome b560 subunit: PITG_12905; succinate dehydrogenase (ubiquinone) membrane anchor subunit: PITG_11452.
- Ubiquinone + NADH + H+ => Ubiquinol + NAD+. Ubiquinone + NADH + H+ + 4 H+ <=> Ubiquinol + NAD+ + 4 H+ (R11945, EC 7.1.1.2). Catalysed by NADH-ubiquinone oxidoreductase chain 2: PITG_23229; NADH dehydrogenase (ubiquinone) Fe-S protein 7: PITG_09015, PITG_09016, PITG_09031, PITG_09032; NADH dehydrogenase (ubiquinone) Fe-S protein 8: PITG_14612; NADH dehydrogenase (ubiquinone) flavoprotein 1: PITG_06815; NADH dehydrogenase (ubiquinone) flavoprotein 2: PITG_13683.
- Ubiquinone + Succinate <=> Ubiquinol + Fumarate (R13223, EC 1.3.5.1). Catalysed by succinate dehydrogenase (ubiquinone) flavoprotein subunit: PITG_18354; succinate dehydrogenase (ubiquinone) iron-sulfur subunit: PITG_10951.

[Other genes on the map]
- PITG_13728: NADH dehydrogenase [ubiquinone] iron-sulfur protein 4, putative [K03937]
- PITG_19772: hypothetical protein [K03938]
- PITG_12520: hypothetical protein [K03939]
- PITG_08565: hypothetical protein [K03946]
- PITG_09438: hypothetical protein [K03949]
- PITG_03033: hypothetical protein [K03950]
- PITG_09436: hypothetical protein [K03952]
- PITG_11036: NADH dehydrogenase [ubiquinone] 1 alpha subcomplex subunit, putative [K03953]
- PITG_09445: hypothetical protein [K03955]
- PITG_16670: hypothetical protein [K11353]
- PITG_12309: hypothetical protein [K03963]
- PITG_09472: hypothetical protein [K03965]
- PITG_14849: hypothetical protein [K03885; EC 1.6.5.9]
- PITG_14863: NADH-ubiquinone oxidoreductase, putative [K03885; EC 1.6.5.9]
- PITG_05840: cytochrome b-c1 complex subunit Rieske, putative [K00411; EC 7.1.1.8]
- PITG_18776: cytochrome c1, mitochondrial precursor [K00413]
- PITG_13682: hypothetical protein [K00416]
- PITG_00997: hypothetical protein [K00417]
- PITG_12264: protoheme IX farnesyltransferase, putative [K02257; EC 2.5.1.141]
- PITG_12427: hypothetical protein [K02265]
- PITG_12049: hypothetical protein [K02267]
- PITG_10862: cytochrome c oxidase assembly protein COX11, mitochondrial precursor [K02258]
- PITG_00688: cytochrome oxidase assembly protein, putative [K02259; EC 1.17.99.9]
- PITG_16016: cytochrome oxidase assembly protein, putative [K02259; EC 1.17.99.9]
- PITG_13912: hypothetical protein [K02260]
- PITG_12682: cytochrome c [K08738]
- PITG_04452: H - or Na -translocating F-type, V-type and A-type ATPase (F-ATPase) Superfamily [K02111; EC 7.1.2.2, 7.2.2.1]
- PITG_06595: ATP synthase subunit beta, putative [K02133; EC 7.1.2.2]
- PITG_14936: ATP synthase subunit gamma, putative [K02136]
- PITG_07792: ATP synthase subunit delta', putative [K02134]
- PITG_03632: H - or Na -translocating F-type, V-type and A-type ATPase (F-ATPase) Superfamily [K02135]
- PITG_15526: ATP synthase subunit O, putative [K02137]
- PITG_09547: hypothetical protein [K02138]
- PITG_09550: hypothetical protein [K02138]
- PITG_09553: hypothetical protein [K02138]
- PITG_13301: H - or Na -translocating F-type, V-type and A-type ATPase (F-ATPase) Superfamily [K02145; EC 7.1.2.2]
- PITG_06118: V-type proton ATPase subunit B, putative [K02147]
- PITG_12141: H - or Na -translocating F-type, V-type and A-type ATPase (F-ATPase) Superfamily [K02148]
- PITG_06615: H - or Na -translocating F-type, V-type and A-type ATPase (F-ATPase) Superfamily [K02149]
- PITG_09796: V-type proton ATPase subunit E, putative [K02150]
- PITG_10219: V-type proton ATPase subunit E, putative [K02150]
- PITG_12289: H - or Na -translocating F-type, V-type and A-type ATPase (F-ATPase) Superfamily [K02151]
- PITG_00764: V-type proton ATPase subunit H, putative [K02144]
- PITG_14362: vacuolar proton translocating ATPase A subunit, putative [K02154]
- PITG_02045: V-type proton ATPase 16 kDa proteolipid subunit, putative [K02155]
- PITG_02046: V-type proton ATPase 16 kDa proteolipid subunit, putative [K02155]
- PITG_03344: H - or Na -translocating F-type, V-type and A-type ATPase (F-ATPase) Superfamily [K03661]
- PITG_17747: H - or Na -translocating F-type, V-type and A-type ATPase (F-ATPase) Superfamily [K02146]
- PITG_01698: small cysteine rich protein SCR76 [K02153]
- PITG_00693: plasma membrane H+-ATPase, putative [K01535; EC 7.1.2.1]
- PITG_17921: P-type ATPase (P-ATPase) Superfamily [K01535; EC 7.1.2.1]
- PITG_08094: inorganic pyrophosphatase [K01507; EC 3.6.1.1]
- PITG_15553: inorganic pyrophosphatase, putative [K01507; EC 3.6.1.1]

[Compounds on the reference map, across all species]
H2O; ATP; NAD+; NADH; Oxygen; ADP; Orthophosphate; Diphosphate; Succinate; H+; Fumarate; Triphosphate

Name of this pathway: Oxidative phosphorylation - Phytophthora infestans
KEGG pathway pif00190
Class: Metabolism > Energy metabolism

[Modules complete in this genome]
- Succinate dehydrogenase (ubiquinone) (M00148)
